Pyruvate metabolism - Neobacillus novalis
KEGG pathway nnv00620
Organism: Neobacillus novalis (Prokaryotes > Bacteria > Bacilli > Neobacillus)
The steps and any description are KEGG's general ones. This genome's genes are matched to them by orthology.
Class: Metabolism > Carbohydrate metabolism

## Pyruvate oxidation, pyruvate => acetyl-CoA (module M00307, complete in this genome)
1. Pyruvate + Thiamin diphosphate => 2-(alpha-Hydroxyethyl)thiamine diphosphate. Pyruvate + Thiamin diphosphate <=> 2-(alpha-Hydroxyethyl)thiamine diphosphate + CO2 (R00014, EC 1.2.4.1). Catalysed by pyruvate dehydrogenase E1 component subunit alpha: pdhA (QNH39_08865); pyruvate dehydrogenase E1 component subunit beta: QNH39_08870.
2. 2-(alpha-Hydroxyethyl)thiamine diphosphate + Enzyme N6-(lipoyl)lysine <=> [Dihydrolipoyllysine-residue acetyltransferase] S-acetyldihydrolipoyllysine + Thiamin diphosphate (R03270, EC 1.2.4.1). Catalysed by pyruvate dehydrogenase E1 component subunit alpha: pdhA; pyruvate dehydrogenase E1 component subunit beta: QNH39_08870.
3. [Dihydrolipoyllysine-residue acetyltransferase] S-acetyldihydrolipoyllysine <=> Acetyl-CoA + Enzyme N6-(dihydrolipoyl)lysine. Acetyl-CoA + Enzyme N6-(dihydrolipoyl)lysine <=> CoA + [Dihydrolipoyllysine-residue acetyltransferase] S-acetyldihydrolipoyllysine (R02569, EC 2.3.1.12). Catalysed by pyruvate dehydrogenase E2 component (dihydrolipoyllysine-residue acetyltransferase): QNH39_08875.
Alternative to steps 1-3: Pyruvate => Acetyl-CoA. Pyruvate + CoA + NAD+ <=> Acetyl-CoA + CO2 + NADH + H+ (R00209, EC 1.2.1.104). Catalysed by pyruvate dehydrogenase E1 component subunit alpha: pdhA; pyruvate dehydrogenase E1 component subunit beta: QNH39_08870; dihydrolipoyl dehydrogenase: lpdA (QNH39_18125), lpdA (QNH39_08880); pyruvate dehydrogenase E2 component (dihydrolipoyllysine-residue acetyltransferase): QNH39_08875. Alternatively: 2 Reduced ferredoxin + Acetyl-CoA + CO2 + 2 H+ <=> 2 Oxidized ferredoxin + Pyruvate + CoA (R01196, EC 1.2.7.1, 1.2.7.11). Catalysed by pyruvate ferredoxin oxidoreductase alpha subunit: QNH39_08585, QNH39_14220; pyruvate ferredoxin oxidoreductase gamma subunit: QNH39_14215, QNH39_08580; 2-oxoglutarate/2-oxoacid ferredoxin oxidoreductase subunit alpha: QNH39_09910, QNH39_07170; 2-oxoglutarate/2-oxoacid ferredoxin oxidoreductase subunit beta: QNH39_09915, QNH39_07175.
4. Enzyme N6-(dihydrolipoyl)lysine <=> Enzyme N6-(lipoyl)lysine. Enzyme N6-(dihydrolipoyl)lysine + NAD+ <=> Enzyme N6-(lipoyl)lysine + NADH + H+ (R07618, EC 1.8.1.4). Catalysed by dihydrolipoyl dehydrogenase: lpdA.

## Phosphate acetyltransferase-acetate kinase pathway, acetyl-CoA => acetate (module M00579, complete in this genome)
1. Acetyl-CoA <=> Acetyl phosphate. Acetyl-CoA + Orthophosphate <=> CoA + Acetyl phosphate (R00230, EC 2.3.1.8). Catalysed by phosphate acetyltransferase: pta (QNH39_27255); putative phosphotransacetylase: QNH39_13920.
2. Acetyl phosphate <=> Acetate. ATP + Acetate <=> ADP + Acetyl phosphate (R00315, EC 2.7.2.1). Catalysed by acetate kinase: QNH39_20400.

## CAM (Crassulacean acid metabolism), dark (module M00168, complete in this genome)
1. Phosphoenolpyruvate + CO2 => Oxaloacetate. Orthophosphate + Oxaloacetate <=> H2O + Phosphoenolpyruvate + CO2 (R00345, EC 4.1.1.31). Catalysed by phosphoenolpyruvate carboxylase: ppc (QNH39_08430).
2. Oxaloacetate <=> (S)-Malate. (S)-Malate + NAD+ <=> Oxaloacetate + NADH + H+ (R00342, EC 1.1.1.37). Catalysed by malate dehydrogenase: mdh (QNH39_20270).

## Further reactions
Pyruvate <=> Phosphoenolpyruvate. ATP + Pyruvate + Orthophosphate <=> AMP + Phosphoenolpyruvate + Diphosphate (R00206, EC 2.7.9.1). Catalysed by pyruvate, orthophosphate dikinase: ppdK (QNH39_15880).
Phosphoenolpyruvate => Pyruvate. ATP + Pyruvate <=> ADP + Phosphoenolpyruvate (R00200, EC 2.7.1.40). Catalysed by pyruvate kinase: pyk (QNH39_20290).
Acetyl-CoA + Formate <=> Pyruvate. Acetyl-CoA + Formate <=> CoA + Pyruvate (R00212, EC 2.3.1.54). Catalysed by formate C-acetyltransferase: pflB (QNH39_16495).
Acetate <=> Acetyl adenylate. ATP + Acetate <=> Diphosphate + Acetyl adenylate (R00316, EC 6.2.1.1). Catalysed by acetyl-CoA synthetase: QNH39_20450, acsA (QNH39_20510).
Acetyl adenylate <=> Acetyl-CoA. Acetyl adenylate + CoA <=> AMP + Acetyl-CoA (R00236, EC 6.2.1.1). Catalysed by acetyl-CoA synthetase: QNH39_20450, acsA.
Acetyl-CoA => Acetoacetyl-CoA. 2 Acetyl-CoA <=> CoA + Acetoacetyl-CoA (R00238, EC 2.3.1.9). Catalysed by acetyl-CoA C-acetyltransferase: QNH39_17915, QNH39_27165, QNH39_03310.
Acetyl-CoA => (S)-Malate. (S)-Malate + CoA <=> Acetyl-CoA + H2O + Glyoxylate (R00472, EC 2.3.3.9). Catalysed by malate synthase: aceB (QNH39_02470).
(S)-Malate <=> Pyruvate. (S)-Malate + NAD+ <=> Pyruvate + CO2 + NADH + H+ (R00214, EC 1.1.1.38). Catalysed by malate dehydrogenase (oxaloacetate-decarboxylating): QNH39_20315.
Acetyl-CoA => Malonyl-CoA. ATP + Acetyl-CoA + HCO3- <=> ADP + Orthophosphate + Malonyl-CoA (R00742, EC 6.4.1.2). Catalysed by acetyl-CoA carboxylase, biotin carboxylase subunit: accC (QNH39_18225), QNH39_09130; acetyl-CoA carboxylase carboxyl transferase subunit alpha: accA (QNH39_20300); acetyl-CoA carboxylase carboxyl transferase subunit beta: accD (QNH39_20305); acetyl-CoA carboxylase biotin carboxyl carrier protein: accB (QNH39_18230), QNH39_09135.
Acetyl-CoA <=> Acetate. Acetyl-CoA + Propanoate <=> Acetate + Propanoyl-CoA (R00928, EC 2.8.3.1). Catalysed by propionate CoA-transferase: QNH39_15765.
Acetyl-CoA => alpha-Isopropylmalate. alpha-Isopropylmalate + CoA <=> Acetyl-CoA + 3-Methyl-2-oxobutanoic acid + H2O (R01213, EC 2.3.3.13). Catalysed by 2-isopropylmalate synthase: QNH39_05610.
Oxaloacetate <=> Phosphoenolpyruvate. ATP + Oxaloacetate <=> ADP + Phosphoenolpyruvate + CO2 (R00341, EC 4.1.1.49). Catalysed by phosphoenolpyruvate carboxykinase (ATP): pckA (QNH39_20795).
Phosphoenolpyruvate => Pyruvate. Nucleoside triphosphate + Pyruvate <=> NDP + Phosphoenolpyruvate (R02320, EC 2.7.1.40). Catalysed by pyruvate kinase: pyk.
(S)-Malate <=> Fumarate. (S)-Malate <=> Fumarate + H2O (R01082, EC 4.2.1.2). Catalysed by fumarate hydratase, class I: QNH39_06325; fumarate hydratase, class II: fumC (QNH39_07400).
(S)-Malate <=> Oxaloacetate. (S)-Malate + FAD <=> Oxaloacetate + FADH2 (R01257, EC 1.1.5.4). Catalysed by malate dehydrogenase (quinone): QNH39_12950.
(S)-Lactate <=> Pyruvate. (S)-Lactate + NAD+ <=> Pyruvate + NADH + H+ (R00703, EC 1.1.1.27). Catalysed by L-lactate dehydrogenase: QNH39_18960.
Acetaldehyde <=> Acetyl-CoA. Acetaldehyde + CoA + NAD+ <=> Acetyl-CoA + NADH + H+ (R00228, EC 1.2.1.10). Catalysed by acetaldehyde dehydrogenase / alcohol dehydrogenase: adhE (QNH39_14190), adhE (QNH39_08435); acetaldehyde dehydrogenase: QNH39_25205.
Acetaldehyde <=> Acetate. Acetaldehyde + NAD+ + H2O <=> Acetate + NADH + H+ (R00710, EC 1.2.1.3). Catalysed by aldehyde dehydrogenase (NAD+): QNH39_13695.
Ethanol <=> Acetaldehyde. Ethanol + NAD+ <=> Acetaldehyde + NADH + H+ (R00754, EC 1.1.1.1). Catalysed by acetaldehyde dehydrogenase / alcohol dehydrogenase: adhE.
(R)-S-Lactoylglutathione => (R)-Lactate. (R)-S-Lactoylglutathione + H2O <=> Glutathione + (R)-Lactate (R01736, EC 3.1.2.6). Catalysed by hydroxyacylglutathione hydrolase: QNH39_18925.
(R)-S-Lactoylglutathione <=> Methylglyoxal. (R)-S-Lactoylglutathione <=> Glutathione + Methylglyoxal (R02530, EC 4.4.1.5). Catalysed by lactoylglutathione lyase: QNH39_10015.

## Other genes on the map
QNH39_14075: D-glycerate dehydrogenase [K00090; EC 1.1.1.79, 1.1.1.81, 1.1.1.215]
QNH39_02885: D-glycerate dehydrogenase [K00090; EC 1.1.1.79, 1.1.1.81, 1.1.1.215]

## Compounds on the reference map, across all species
Pyruvate; Acetyl-CoA; Acetate; Oxaloacetate; Succinate; Formate; Thiamin diphosphate; Phosphoenolpyruvate; Malonyl-CoA; Acetaldehyde; Fumarate; (S)-Malate; (S)-Lactate; Acetyl phosphate; (R)-Lactate; Acetoacetyl-CoA; (S)-Lactaldehyde; Ethanol; Methylglyoxal; (R)-Lactaldehyde; (R)-2-Hydroxybutane-1,2,4-tricarboxylate; (R)-2-Ethylmalate; alpha-Isopropylmalate; Acetylenedicarboxylate; (R)-S-Lactoylglutathione; 2-Hydroxyethylenedicarboxylate; 2-(alpha-Hydroxyethyl)thiamine diphosphate; Acetyl adenylate; 2-Propylmalate; Enzyme N6-(lipoyl)lysine; Enzyme N6-(dihydrolipoyl)lysine; [Dihydrolipoyllysine-residue acetyltransferase] S-acetyldihydrolipoyllysine

## Modules complete in this genome
Phosphate acetyltransferase-acetate kinase pathway, acetyl-CoA => acetate (M00579)
CAM (Crassulacean acid metabolism), dark (M00168)
Pyruvate oxidation, pyruvate => acetyl-CoA (M00307)

## Related pathways
Glycolysis / Gluconeogenesis; Citrate cycle (TCA cycle); Fatty acid biosynthesis; Alanine, aspartate and glutamate metabolism; Glycine, serine and threonine metabolism; Valine, leucine and isoleucine biosynthesis; Lysine biosynthesis; Glyoxylate and dicarboxylate metabolism; Propanoate metabolism; Butanoate metabolism; Nicotinate and nicotinamide metabolism
